Synthesis of tetrasubstituted 1-silyloxy-3-aminobutadienes and chemistry beyond Diels–Alder reactions
Synthesis of tetrasubstituted 1-silyloxy-3-aminobutadienes and chemistry beyond Diels–Alder reactions. Xijian Li, et al. Nat Commun. 2015 Apr 21;6:6913. PMC4411301, F3

The reaction is believed to proceed through an α-bromination/cyclization pathway. The structure of the product was assigned by X-ray. The products in the box were synthesized using 0.05 mmol dienes and 0.1 mmol N-bromosuccinimide (NBS) in 1 ml dichloromethane for 2 h; isolated yield.
